Organism: Alkanindiges illinoisensis. Proteins placed by automatic annotation (unreviewed entries).

Sub-pathway: KDO(2)-lipid A from CMP-3-deoxy-D-manno-octulosonate and lipid IV(A)
Step 3 of 4: Kdo2-lipid IVA acyltransferase (EC 2.3.1.241). Genes: lpxL (E2B99_04485, A0A4Y7XDT3)
  an alpha-Kdo-(2->4)-alpha-Kdo-(2->6)-lipid IVA + a fatty acyl-[ACP] = an alpha-Kdo-(2->4)-alpha-Kdo-(2->6)-(acyl)-lipid IVA + holo-[ACP] [RHEA:69396]

Not placed at a step:
Other members. Genes: acpP (E2B99_04795, A0A4Y7XDU6)

Pathway: KDO(2)-lipid A biosynthesis (glycolipid biosynthesis) in Alkanindiges illinoisensis.
